ITPR1: predicted functional interactions
Reactome functional interaction network. Organism: Homo sapiens.

- ITPR1 has a predicted functional interaction (classifier score) with BANK1 (0.91), CRTC2 (0.92), HSPA9 (0.91), PPIF (0.92), RHOA (0.91), TRPC4 (0.91), VDAC1 (0.93).